Malonyl-CoA biosynthesis in Candidatus Pantoea soli

Class: Lipid metabolism. Proteins placed by automatic annotation (unreviewed entries).

Sub-pathway: malonyl-CoA from acetyl-CoA
Step 1 of 1: biotin carboxylase (EC 6.3.4.14). Genes: accC (D8B20_15540, A0A518XG66)
  N(6)-biotinyl-L-lysyl-[protein] + hydrogencarbonate + ATP = N(6)-carboxybiotinyl-L-lysyl-[protein] + ADP + phosphate + H(+) [RHEA:13501]
Step 1 of 1: acetyl-CoA carboxytransferase (EC 2.1.3.15). Genes: accA (D8B20_03725, A0A518XA46), accD (D8B20_11855, A0A518XEB2)
  N(6)-carboxybiotinyl-L-lysyl-[protein] + acetyl-CoA = N(6)-biotinyl-L-lysyl-[protein] + malonyl-CoA [RHEA:54728]
